A KEGG organism pathway
Organism: Paenibacillus cellulosilyticus (Prokaryotes > Bacteria > Bacilli > Paenibacillus)
Projected from a reference pathway through KEGG orthologs, so not all of it need apply to this organism.

Genes
* HUB94_01805: DUF4981 domain-containing protein [K01190; EC 3.2.1.23]
* HUB94_21730: beta-galactosidase [K01190; EC 3.2.1.23]
* HUB94_24665: DUF4981 domain-containing protein [K01190; EC 3.2.1.23]
* HUB94_08475: DUF4982 domain-containing protein [K01190; EC 3.2.1.23]
* HUB94_09000: glycoside hydrolase family 2 protein [K01190; EC 3.2.1.23]
* HUB94_08200: glycoside hydrolase family 2 protein [K01192; EC 3.2.1.25]
* HUB94_07765: alpha-L-fucosidase [K01206; EC 3.2.1.51]
* HUB94_17690: glycoside hydrolase family 95 protein [K15923; EC 3.2.1.51]
* HUB94_09500: glycoside hydrolase family 95 protein [K15923; EC 3.2.1.51]
* HUB94_21025: glycoside hydrolase family 30 protein [K01201; EC 3.2.1.45]
* HUB94_05550: glycosyl hydrolase [K01201; EC 3.2.1.45]
* HUB94_05555: glycosyl hydrolase [K01201; EC 3.2.1.45]
* HUB94_05565: RICIN domain-containing protein [K01201; EC 3.2.1.45]

Name of this pathway: Other glycan degradation - Paenibacillus cellulosilyticus
KEGG pathway pcel00511
Class: Metabolism > Glycan biosynthesis and metabolism
